A KEGG organism pathway
Organism: Colossoma macropomum (tambaqui) (Eukaryotes > Animals > Fishes > Characiformes)
Derived from the reference map by orthology, which does not show that the pathway is active here.

## Interactions and regulation (reference wiring, genes placed by orthology)
Key: -> activation, -| inhibition, => induced expression, =| repressed expression, --- binding, -+- dissociation, ..> indirect effect, -/- lost interaction, ... state change.
col1a2 group (col1a2, col1a1b, col1a1a, col2a1b, col2a1a, col4a3, col4a4, col4a2, col4a1, col4a5, col4a6, col6a2, col6a1, col6a4a, col9a2, col9a1b, col9a1a, col9a3, 118796798 [COL4A], 118796904 [COL4A], 118804092 [COL6A], 118804096 [COL6A], 118810979 [COL6A], 118812045 [COL9A]) -> the complex of itgb1a/118796739 [ITGB1]/118797007 [ITGB1] + itga1
lamc1 group (lamc1, lamb1a, lamb1b, lama2, lama1, lama5, lama4, lamb2l, lamb2, lamb4, lamc2, lamc3, 118825478 [LAMA3_5], si:ch1073-15f12.3) -> the complex of itgb1a/118796739 [ITGB1]/118797007 [ITGB1] + itga1
col1a2 group -> the complex of 118824515 [ITGA2]/118824709 [ITGA2] + itgb1a/118796739 [ITGB1]/118797007 [ITGB1]
lamc1 group -> the complex of 118824515 [ITGA2]/118824709 [ITGA2] + itgb1a/118796739 [ITGB1]/118797007 [ITGB1]
fn1a -> the complex of itga8 + itgb1a/118796739 [ITGB1]/118797007 [ITGB1]
vtna/vtnb -> the complex of itga8 + itgb1a/118796739 [ITGB1]/118797007 [ITGB1]
zmp:0000000846 group (zmp:0000000846, tnn, tnr, tnc) -> the complex of itga8 + itgb1a/118796739 [ITGB1]/118797007 [ITGB1]
the complex of npnta + frem2b group (frem2b, frem1b, frem2a, frem1a) + fras1 -> the complex of itga8 + itgb1a/118796739 [ITGB1]/118797007 [ITGB1]
vtna/vtnb -> the complex of itgav + itgb3b/itgb3a
fn1a -> the complex of itgav + itgb3b/itgb3a
vwf -> the complex of itgav + itgb3b/itgb3a
col1a2 group -> cd44b
cd44b is linked to Hyaluronic acid via Hyaluronic acid
fn1a -> cd44b
lamc1 group -> cd44b
col1a2 group -> sdc4
fn1a -> sdc4
chad -> the complex of 118824515 [ITGA2]/118824709 [ITGA2] + itgb1a/118796739 [ITGB1]/118797007 [ITGB1]
lamc1 group -> the complex of itga3b/itga3a + itgb1a/118796739 [ITGB1]/118797007 [ITGB1]
reln -> the complex of itga3b/itga3a + itgb1a/118796739 [ITGB1]/118797007 [ITGB1]
thbs1b group (thbs1b, thbs3b, thbs2b, thbs2a, thbs3a, thbs4b, thbs4a, 118823447 [THBS1], 118818643 [THBS2S]) -> the complex of itga3b/itga3a + itgb1a/118796739 [ITGB1]/118797007 [ITGB1]
col1a2 group -> the complex of itga3b/itga3a + itgb1a/118796739 [ITGB1]/118797007 [ITGB1]
zmp:0000000846 group -> the complex of itga9 + itgb1a/118796739 [ITGB1]/118797007 [ITGB1]
col1a2 group -> the complex of itga9 + itgb1a/118796739 [ITGB1]/118797007 [ITGB1]
lamc1 group -> the complex of itga9 + itgb1a/118796739 [ITGB1]/118797007 [ITGB1]
zmp:0000000846 group -> the complex of itgav + itgb3b/itgb3a
thbs1b group -> the complex of itgav + itgb3b/itgb3a
vtna/vtnb -> the complex of itga2b + itgb3b/itgb3a
fn1a -> the complex of itga2b + itgb3b/itgb3a
vwf -> the complex of itga2b + itgb3b/itgb3a
thbs1b group -> the complex of itga2b + itgb3b/itgb3a
thbs1b group -> sdc4
zmp:0000000846 group -> sdc4
lamc1 group -> sv2a group (sv2a, sv2bb, sv2, sv2ba, sv2ca, 118820638 [SV2])
fn1a -> the complex of itga3b/itga3a + itgb1a/118796739 [ITGB1]/118797007 [ITGB1]
fn1a -> the complex of itga4 + itgb1a/118796739 [ITGB1]/118797007 [ITGB1]
col1a2 group -> the complex of itga10 + itgb1a/118796739 [ITGB1]/118797007 [ITGB1]
col1a2 group -> the complex of itga11b/itga11a + itgb1a/118796739 [ITGB1]/118797007 [ITGB1]
fn1a -> the complex of itgav + itgb1a/118796739 [ITGB1]/118797007 [ITGB1]
vtna/vtnb -> the complex of itgav + itgb5
fn1a -> the complex of itgb6 + itgav
thbs1b group -> cd36
vwf -> the complex of gp9 + gp1bb + 118822200 [GP1BA] + 118818730 [GP5]
fn1a -> the complex of itga5 + itgb1a/118796739 [ITGB1]/118797007 [ITGB1]
lamc1 group -> the complex of itga6b/itga6a/itga6l + itgb1a/118796739 [ITGB1]/118797007 [ITGB1]
vtna/vtnb -> the complex of itgav + itgb1a/118796739 [ITGB1]/118797007 [ITGB1]
zmp:0000000846 group -> the complex of itgb6 + itgav
col1a2 group -> the complex of itgb8 + itgav
fn1a -> the complex of itgb8 + itgav
lamc1 group -> the complex of itgb8 + itgav
lamc1 group -> dag1/118813360 [DAG1]
agrn -> dag1/118813360 [DAG1]
hspg2 -> dag1/118813360 [DAG1]
lamc1 group -> the complex of itga7 + itgb1a/118796739 [ITGB1]/118797007 [ITGB1]
fn1a -> the complex of itga4 + 118822416 [ITGB7]
vtna/vtnb -> the complex of itgb8 + itgav
lamc1 group -> the complex of itgb4 + itga6b/itga6a/itga6l
hmmr is linked to Hyaluronic acid via Hyaluronic acid

## Genes
vwf (118817960): von Willebrand factor [K03900]
thbs3b (118805248): thrombospondin-3b [K04659]
thbs2b (118809390): thrombospondin-2 isoform X1 [K04659]
thbs2a (118816607): thrombospondin-2 isoform X1 [K04659]
thbs3a (118816769): thrombospondin-3a [K04659]
118818643: cartilage oligomeric matrix protein [K04659]
thbs4b (118820159): thrombospondin-4-B [K04659]
thbs4a (118826836): thrombospondin-4a [K04659]
lamc1 (118825442): laminin, gamma 1 [K05635]
lamb1a (118811720): laminin, beta 1 [K05636]
lamb1b (118812348): laminin, beta 1 [K05636]
lama2 (118816290): laminin, alpha 1/2 [K05637]
lama1 (118821227): laminin, alpha 1/2 [K05637]
fn1a (118806930): fibronectin 1 [K05717]
118796739: integrin beta 1 [K05719]
118797007: integrin beta 1 [K05719]
itgb1a (118816289): LOW QUALITY PROTEIN: integrin beta-1a [K05719]
col1a2 (118805569): collagen type I alpha [K06236]
col1a1b (118809800): collagen type I alpha [K06236]
col1a1a (118821406): collagen type I alpha [K06236]
118796798: collagen type IV alpha [K06237]
118796904: collagen type IV alpha [K06237]
col4a3 (118797343): collagen type IV alpha [K06237]
col4a4 (118797353): collagen type IV alpha [K06237]
col4a2 (118824453): collagen type IV alpha [K06237]
col4a1 (118824574): collagen type IV alpha [K06237]
col4a5 (118825732): collagen type IV alpha [K06237]
col4a6 (118825767): collagen type IV alpha [K06237]
118804092: collagen type VI alpha [K06238]
118804096: collagen type VI alpha [K06238]
118810979: collagen type VI alpha [K06238]
col6a2 (118818606): collagen type VI alpha [K06238]
col6a1 (118819550): collagen type VI alpha [K06238]
col6a4a (118821566): collagen type VI alpha [K06238]
lama5 (118821993): laminin, alpha 3/5 [K06240]
118825478: laminin, alpha 3/5 [K06240]
lama4 (118816042): laminin, alpha 4 [K06241]
lamb2l (118822339): laminin, beta 2 [K06243]
lamb2 (118822442): laminin, beta 2 [K06243]
si:ch1073-15f12.3 (118799938): laminin, beta 3 [K06244]
lamb4 (118811719): laminin, beta 4 [K06245]
lamc2 (118826472): laminin, gamma 2 [K06246]
lamc3 (118814363): laminin, gamma 3 [K06247]
chad (118809345): chondroadherin [K06248]
reln (118801251): reelin [K06249; EC 3.4.21.-]
vtna (118803278): vitronectin [K06251]
vtnb (118820720): vitronectin [K06251]
zmp:0000000846 (118814393): tenascin [K06252]
tnn (118825733): tenascin [K06252]
tnr (118826406): tenascin [K06252]
tnc (118826945): tenascin [K06252]
agrn (118821955): agrin [K06254]
hspg2 (118822406): basement membrane-specific heparan sulfate proteoglycan core protein [K06255]
cd44b (118811594): CD44 antigen [K06256]
sv2a (118798794): MFS transporter, VNT family, synaptic vesicle glycoprotein 2 [K06258]
sv2bb (118804410): MFS transporter, VNT family, synaptic vesicle glycoprotein 2 [K06258]
sv2 (118811950): MFS transporter, VNT family, synaptic vesicle glycoprotein 2 [K06258]
sv2ba (118819010): MFS transporter, VNT family, synaptic vesicle glycoprotein 2 [K06258]
118820638: MFS transporter, VNT family, synaptic vesicle glycoprotein 2 [K06258]
sv2ca (118827561): MFS transporter, VNT family, synaptic vesicle glycoprotein 2 [K06258]
cd36 (118812322): platelet glycoprotein 4 [K06259]
118818730: platelet glycoprotein V [K06260]
118822200: platelet glycoprotein Ib alpha chain [K06261]
gp1bb (118813475): platelet glycoprotein Ib beta chain [K06262]
gp9 (118823099): platelet glycoprotein IX [K06263]
dag1 (118799436): dystroglycan 1 [K06265]
118813360: dystroglycan 1 [K06265]
hmmr (118806419): hyaluronan-mediated motility receptor [K06267]
itga2b (118821533): integrin alpha 2B [K06476]
itga1 (118824268): integrin alpha 1 [K06480]
118824515: integrin alpha-2-like [K06481]
118824709: integrin alpha-2-like [K06481]
itga3b (118809155): integrin alpha 3 [K06482]
itga3a (118821117): integrin alpha 3 [K06482]
itga4 (118812345): integrin alpha-4 isoform X1 [K06483]
itga5 (118822569): integrin alpha-5 isoform X1 [K06484]
itga6b (118804355): integrin alpha-6b isoform X1 [K06485]
itga6a (118805461): integrin alpha-6 isoform X1 [K06485]
itga6l (118806974): integrin alpha-6 [K06485]
itgav (118812176): integrin alpha-V [K06487]
itgb3b (118809254): integrin beta-3b [K06493]
itgb3a (118821077): integrin beta-3a [K06493]
itgb4 (118814001): integrin beta 4 [K06525]
itga7 (118799523): integrin alpha 7 [K06583]
itga8 (118798939): integrin alpha-8 [K06584]
itga9 (118810091): integrin alpha-9 isoform X1 [K06585]
itga10 (118825470): integrin alpha 10 [K06586]
itga11b (118811834): integrin alpha 11 [K06587]
itga11a (118817485): integrin alpha 11 [K06587]
itgb5 (118805113): integrin beta-5 isoform X1 [K06588]
itgb6 (118818885): integrin beta 6 [K06589]
118822416: integrin beta 7 [K06590]
itgb8 (118806167): integrin beta-8 [K06591]
npnta (118810862): nephronectin [K06824]
col9a2 (118805045): collagen type IX alpha [K08131]
118812045: collagen type IX alpha [K08131]
col9a1b (118816847): collagen type IX alpha [K08131]
col9a1a (118819004): collagen type IX alpha [K08131]
col9a3 (118822290): collagen type IX alpha [K08131]
sdc4 (118808691): syndecan-4 [K16338]
thbs1b (118815648): thrombospondin-1 [K16857]
118823447: LOW QUALITY PROTEIN: thrombospondin-1-like [K16857]
col2a1b (118799294): collagen type II alpha [K19719]
col2a1a (118813742): collagen type II alpha [K19719]
fras1 (118827168): extracelluar matrix protein FRAS1 [K23379]
frem2b (118804521): LOW QUALITY PROTEIN: FRAS1-related extracellular matrix protein 2b [K23380]
frem1b (118819066): FRAS1-related extracellular matrix protein 1b isoform X1 [K23380]
frem2a (118824701): FRAS1-related extracellular matrix protein 2a [K23380]
frem1a (118825451): FRAS1-related extracellular matrix protein 1a [K23380]

This pathway is ECM-receptor interaction - Colossoma macropomum (tambaqui).
KEGG pathway cmao04512
Class: Environmental Information Processing > Signaling molecules and interaction
